A KEGG organism pathway
Organism: Polaribacter sp. Q13 (Prokaryotes > Bacteria > Bacteroidota > Polaribacter)
Projected from a reference pathway through KEGG orthologs, so not all of it need apply to this organism.

Genes:
* JOP69_04205: long-chain fatty acid--CoA ligase [K01897; EC 6.2.1.3]
* JOP69_07185: long-chain fatty acid--CoA ligase [K01897; EC 6.2.1.3]
* JOP69_14215: mevalonate kinase [K00869; EC 2.7.1.36]
* JOP69_18330: NADP-dependent isocitrate dehydrogenase [K00031; EC 1.1.1.42]
* JOP69_00855: hydroxymethylglutaryl-CoA lyase [K01640; EC 4.1.3.4]
* JOP69_14245: superoxide dismutase [K04564; EC 1.15.1.1]

This pathway is Peroxisome - Polaribacter sp. Q13.
KEGG pathway polq04146
Class: Cellular Processes > Transport and catabolism
